EMBL GEMs Mycobacterium lacus DSM 44577: Inorganic Ion Transport and Metabolism
Organism: Mycobacterium lacus DSM 44577
20 reactions and 16 genes.
The model file names no subsystems; reactions are grouped by the subsystem or pathway that their identifiers have in BiGG, VMH, KEGG or MetaCyc, so a group may be only a fragment of its pathway.

reaction | equation | compartment | EC | gene rule | PMID
Cadmium (+2) transport in via permease (no H+) | Cadmium [periplasm] -> Cadmium [cytosol] | several | - | - | -
Chloride transport out via proton antiport (2:1) (periplasm) | H+ [cytosol] + 2 Chloride [periplasm] -> 2 Chloride [cytosol] + H+ [periplasm] | several | - | WP_085159945.1 | -
Cobalt (Co+2) ABC transporter (periplasm) | ATP [cytosol] + Co2+ [cytosol] + H2O [cytosol] -> ADP [cytosol] + H+ [cytosol] + Phosphate [cytosol] + Co2+ [periplasm] | several | - | WP_085163025.1 | -
Iron (II) transport via ABC system (periplasm) | ATP [cytosol] + H2O [cytosol] + Fe2+ [periplasm] -> ADP [cytosol] + Fe2+ [cytosol] + H+ [cytosol] + Phosphate [cytosol] | several | - | WP_085162530.1 or WP_085162938.1 | -
Iron (II) transport in via proton symport (periplasm) | Fe2+ [periplasm] + H+ [periplasm] -> Fe2+ [cytosol] + H+ [cytosol] | several | - | WP_085162034.1 | -
Enterochelin transport (secretion periplasm) | Enterochelin [periplasm] + H+ [periplasm] -> H+ [cytosol] + Enterochelin [extracellular space] | several | - | WP_085159393.1 | -
Magnesium (Mg+2) ABC transporter (ubtake, periplasm) | ATP [cytosol] + H2O [cytosol] + Magnesium [periplasm] -> ADP [cytosol] + H+ [cytosol] + Magnesium [cytosol] + Phosphate [cytosol] | several | 3.6.3.2 | WP_085160676.1 or WP_085162509.1 | -
Molybdate transport via ABC system (periplasm) | ATP [cytosol] + H2O [cytosol] + Molybdate [periplasm] -> ADP [cytosol] + H+ [cytosol] + Molybdate [cytosol] + Phosphate [cytosol] | several | 3.6.3.29 | - | -
Sodium transport out via proton antiport (cytoplasm to periplasm) | Sodium [cytosol] + H+ [periplasm] -> H+ [cytosol] + Sodium [periplasm] | several | - | WP_085156872.1 | -
Ammonia reversible transport (periplasm) | Ammonium [periplasm] <-> Ammonium [cytosol] | several | - | none (spontaneous) | -
Nickle (Ni+2) transport out via proton antiport (periplasm) | Nickel [cytosol] + H+ [periplasm] -> H+ [cytosol] + Nickel [periplasm] | several | - | - | -
Nitrite transport in via proton symport, reversible (periplasm) | H+ [periplasm] + Nitrite [periplasm] <-> H+ [cytosol] + Nitrite [cytosol] | several | - | - | -
Phosphate transport via ABC system (uptake, periplasm) | ATP [cytosol] + H2O [cytosol] + Phosphate [periplasm] -> ADP [cytosol] + H+ [cytosol] + 2 Phosphate [cytosol] | several | 3.6.3.27 | WP_085161407.1 and WP_085162028.1 and WP_085162029.1 and WP_085162144.1 | -
Salmochelin S4 Fe III transport via ABC system periplasm | ATP [cytosol] + H2O [cytosol] + Salmochelin-S4-Fe-III [periplasm] -> ADP [cytosol] + H+ [cytosol] + Phosphate [cytosol] + Salmochelin-S4-Fe-III [cytosol] | several | - | - | -
Salmochelin S4 Fe III reduction Fe III unloading | Reduced FMN + 2 Salmochelin-S4-Fe-III -> 2 Fe2+ + FMN + 2 H+ + 2 Salmochelin-S4 | cytosol | - | - | -
Salmochelin S4 transport secretion periplasm | H+ [periplasm] + Salmochelin-S4 [periplasm] -> H+ [cytosol] + Salmochelin-S4 [extracellular space] | several | - | - | -
Sulfate transport in via proton symport (periplasm to cytoplasm) | H+ [periplasm] + Sulfate [periplasm] -> H+ [cytosol] + Sulfate [cytosol] | several | - | - | -
Zinc transport in via permease (no H+) | Zinc [periplasm] -> Zinc [cytosol] | several | - | - | -
Potassium transport in via proton symport (periplasm) | H+ [periplasm] + Potassium [periplasm] -> H+ [cytosol] + Potassium [cytosol] | several | - | WP_085158446.1 or WP_085161961.1 | -
Potassium transport out via proton antiport (periplasm) | Potassium [cytosol] + H+ [periplasm] -> H+ [cytosol] + Potassium [periplasm] | several | - | WP_085156872.1 or WP_085161115.1 | -